Tryptophan metabolism in Acinetobacter pittii IEC338SC
Subsystem of AGORA2 Acinetobacter pittii IEC338SC, a genome-scale metabolic model of Acinetobacter pittii IEC338SC, version 2.01. It holds 11 reactions and 17 genes.

1. Acetyl Coenzyme A C-Acetyltransferase (ACACT1r), EC 2.3.1.9
   2 Acetyl-CoA <-> Acetoacetyl-CoA + Coenzyme A  (cytosol)
   Genes: (Acinetobacter_pittii_IEC338SC__.RAST.CDS.2723 or Acinetobacter_pittii_IEC338SC__.RAST.CDS.3606 or Acinetobacter_pittii_IEC338SC__.RAST.CDS.2220 or Acinetobacter_pittii_IEC338SC__.RAST.CDS.3615 or Acinetobacter_pittii_IEC338SC__.RAST.CDS.748) or (Acinetobacter_pittii_IEC338SC__.RAST.CDS.2220 or Acinetobacter_pittii_IEC338SC__.RAST.CDS.3606 or Acinetobacter_pittii_IEC338SC__.RAST.CDS.2443 or Acinetobacter_pittii_IEC338SC__.RAST.CDS.748 or Acinetobacter_pittii_IEC338SC__.RAST.CDS.2481 or Acinetobacter_pittii_IEC338SC__.RAST.CDS.2723 or Acinetobacter_pittii_IEC338SC__.RAST.CDS.1873 or Acinetobacter_pittii_IEC338SC__.RAST.CDS.3615)

2. anthranilate synthase (ANS), EC 4.1.3.27
   chorismate + L-glutamine -> anthranilate + L-glutamate + proton + Pyruvate  (cytosol)
   Genes: Acinetobacter_pittii_IEC338SC__.RAST.CDS.3099 and Acinetobacter_pittii_IEC338SC__.RAST.CDS.723

3. anthranilate phosphoribosyltransferase (ANPRT), EC 2.4.2.18
   anthranilate + 5-Phospho-alpha-D-ribose 1-diphosphate -> Diphosphate + N-(5-Phospho-D-ribosyl)anthranilate  (cytosol)
   Genes: Acinetobacter_pittii_IEC338SC__.RAST.CDS.3100

4. phosphoribosylanthranilate isomerase (PRAI), EC 5.3.1.24
   N-(5-Phospho-D-ribosyl)anthranilate <-> 1-(2-Carboxyphenylamino)-1-deoxy-D-ribulose 5-phosphate  (cytosol)
   Genes: Acinetobacter_pittii_IEC338SC__.RAST.CDS.3637

5. indole-3-glycerol-phosphate synthase (IGPS), EC 4.1.1.48
   1-(2-Carboxyphenylamino)-1-deoxy-D-ribulose 5-phosphate + proton -> C-(3-Indolyl)-glycerol 3-phosphate + Carbon dioxide + Water  (cytosol)
   Genes: Acinetobacter_pittii_IEC338SC__.RAST.CDS.3101

6. tryptophan synthase (indoleglycerol phosphate) (TRPS1), EC 4.2.1.20
   C-(3-Indolyl)-glycerol 3-phosphate + L-serine -> Glyceraldehyde 3-phosphate + Water + L-tryptophan  (cytosol)
   Genes: Acinetobacter_pittii_IEC338SC__.RAST.CDS.3636 and Acinetobacter_pittii_IEC338SC__.RAST.CDS.3631

7. (1S,2R)-1-C-(indol-3-yl)glycerol 3-phosphate (TRPS3r), EC 4.2.1.20
   C-(3-Indolyl)-glycerol 3-phosphate <-> Glyceraldehyde 3-phosphate + Indole  (cytosol)
   Genes: Acinetobacter_pittii_IEC338SC__.RAST.CDS.3636 and Acinetobacter_pittii_IEC338SC__.RAST.CDS.3631

8. tryptophan synthase (indole) (TRPS2), EC 4.2.1.122, 4.2.1.20
   Indole + L-serine -> Water + L-tryptophan  (cytosol)
   Genes: Acinetobacter_pittii_IEC338SC__.RAST.CDS.3631 and Acinetobacter_pittii_IEC338SC__.RAST.CDS.3636

9. anthranilate synthase 2 (ANS2), EC 4.1.3.27
   chorismate + Ammonium -> anthranilate + Water + proton + Pyruvate  (cytosol)
   Genes: Acinetobacter_pittii_IEC338SC__.RAST.CDS.3099 and Acinetobacter_pittii_IEC338SC__.RAST.CDS.723

10. N-Formyl-L-Kynurenine Amidohydrolase (FKYNH), EC 3.5.1.9
   N-formyl-L-kynurenine + Water -> L-kynurenine + Formate + proton  (cytosol)
   Genes: Acinetobacter_pittii_IEC338SC__.RAST.CDS.2557

11. 3-Hydroxy-L-Kynurenine Hydrolase (HKYNH), EC 3.7.1.3
   Water + 3-hydroxy-L-kynurenine -> 3-hydroxyanthranilate + L-alanine  (cytosol)
   Genes: Acinetobacter_pittii_IEC338SC__.RAST.CDS.2559

Genes: Acinetobacter_pittii_IEC338SC__.RAST.CDS.2723, Acinetobacter_pittii_IEC338SC__.RAST.CDS.3606, Acinetobacter_pittii_IEC338SC__.RAST.CDS.2220, Acinetobacter_pittii_IEC338SC__.RAST.CDS.3615, Acinetobacter_pittii_IEC338SC__.RAST.CDS.748, Acinetobacter_pittii_IEC338SC__.RAST.CDS.2443, Acinetobacter_pittii_IEC338SC__.RAST.CDS.2481, Acinetobacter_pittii_IEC338SC__.RAST.CDS.1873, Acinetobacter_pittii_IEC338SC__.RAST.CDS.3100, Acinetobacter_pittii_IEC338SC__.RAST.CDS.3099, Acinetobacter_pittii_IEC338SC__.RAST.CDS.723, Acinetobacter_pittii_IEC338SC__.RAST.CDS.2557, Acinetobacter_pittii_IEC338SC__.RAST.CDS.2559, Acinetobacter_pittii_IEC338SC__.RAST.CDS.3101, Acinetobacter_pittii_IEC338SC__.RAST.CDS.3637, Acinetobacter_pittii_IEC338SC__.RAST.CDS.3636, Acinetobacter_pittii_IEC338SC__.RAST.CDS.3631